Citric Acid Cycle in Aureimonas ureilytica NS365
Subsystem of EMBL GEMs Aureimonas ureilytica NS365, a genome-scale metabolic model of Aureimonas ureilytica NS365. It holds 9 reactions and 9 genes.
The model file names no subsystems; reactions are grouped by the subsystem or pathway that their identifiers have in BiGG, VMH, KEGG or MetaCyc, so a group may be only a fragment of its pathway.

- CoA + S Succinyldihydrolipoamide -> Succinyl-CoA + Dihydrolipoamide in the cytosol. Oxoglutarate dehydrogenase (dihydrolipoamide S-succinyltransferase) (EC 2.3.1.61), encoded by WP_058600116.1 or WP_058602153.1.
- ATP + CoA + Succinate <-> ADP + Phosphate + Succinyl-CoA in the cytosol. Succinyl-CoA synthetase (ADP-forming) (EC 6.2.1.5), encoded by WP_058602155.1 and WP_058602156.1.
- Fumarate + H2O <-> L-Malate in the cytosol. Fumarase (EC 4.2.1.2), encoded by WP_058601517.1.
- L-Malate + NAD+ <-> H+ + NADH + Oxaloacetate in the cytosol. Malate dehydrogenase (EC 1.1.1.37), encoded by WP_058600436.1.
- Acetyl-CoA + H2O + Oxaloacetate -> Citrate + CoA + H+ in the cytosol. Citrate synthase (EC 2.3.3.3), encoded by WP_058598373.1.
- Citrate <-> Isocitrate in the cytosol. Aconitase (EC 4.2.1.3), encoded by WP_058599442.1.
- Cis-Aconitate + H2O <-> Isocitrate in the cytosol. Aconitase (half-reaction B, Isocitrate hydro-lyase) (EC 4.2.1.3), encoded by WP_058599442.1.
- Isocitrate + NADP+ <-> 2-Oxoglutarate + CO2 + NADPH in the cytosol. Isocitrate dehydrogenase (NADP) (EC 1.1.1.42), encoded by WP_058602451.1.
- Citrate <-> Cis-Aconitate + H2O in the cytosol. Aconitase (half-reaction A, Citrate hydro-lyase) (EC 4.2.1.3), encoded by WP_058599442.1.